Enterobactin biosynthesis in Erwinia piriflorinigrans CFBP 5888

Class: Siderophore biosynthesis. Proteins placed by automatic annotation (unreviewed entries).

Member. Genes: ybtD (EPIR_2417, V5ZA14)
  apo-[peptidyl-carrier protein] + CoA = holo-[peptidyl-carrier protein] + adenosine 3',5'-bisphosphate + H(+) [RHEA:46228]
  apo-[aryl-carrier protein] + CoA = holo-[aryl-carrier protein] + adenosine 3',5'-bisphosphate + H(+) [RHEA:48404]
